DTTP biosynthesis in Microbacterium oryzae

Class: Pyrimidine metabolism. Proteins placed by automatic annotation (unreviewed entries).

Member: thymidylate synthase (EC 2.1.1.45). Genes: thyA (D7D94_06285, A0A6I6E3G8)
  dUMP + (6R)-5,10-methylene-5,6,7,8-tetrahydrofolate = 7,8-dihydrofolate + dTMP [RHEA:12104]
